L-valine degradation in Metarhizium brunneum

Class: Amino-acid degradation. Proteins placed by automatic annotation (unreviewed entries).

Member: 3-hydroxyisobutyrate dehydrogenase (EC 1.1.1.31). Genes: G6M90_00g018890 (A0A7D5UQ57)
  3-hydroxy-2-methylpropanoate + NAD(+) = 2-methyl-3-oxopropanoate + NADH + H(+) [RHEA:17681]
